NAD(+) biosynthesis in Mycoavidus cysteinexigens

Class: Cofactor biosynthesis. Proteins placed by automatic annotation (unreviewed entries).

Sub-pathway: deamido-NAD(+) from nicotinate D-ribonucleotide
Step 1 of 1: nicotinate-nucleotide adenylyltransferase (EC 2.7.7.18). Genes: nadD (MCB1EB_0932, A0A2Z6EUF7)
  nicotinate beta-D-ribonucleotide + ATP + H(+) = deamido-NAD(+) + diphosphate [RHEA:22860]

Sub-pathway: NAD(+) from deamido-NAD(+) (L-Gln route)
Step 1 of 1: NAD(+) synthase (glutamine-hydrolyzing) (EC 6.3.5.1). Genes: nadE (MCB1EB_1692, A0A2Z6EWM6)
  deamido-NAD(+) + L-glutamine + ATP + H2O = L-glutamate + AMP + diphosphate + NAD(+) + H(+) [RHEA:24384]

Sub-pathway: iminoaspartate from L-aspartate (oxidase route)
Step 1 of 1: L-aspartate oxidase (EC 1.4.3.16). Genes: MCB1EB_2099 (A0A2Z6EXS7)
  L-aspartate + O2 = iminosuccinate + H2O2 [RHEA:25876]

Sub-pathway: quinolinate from iminoaspartate
Step 1 of 1: quinolinate synthase (EC 2.5.1.72). Genes: MCB1EB_2107 (A0A2Z6EY19)
  iminosuccinate + dihydroxyacetone phosphate = quinolinate + phosphate + 2 H2O + H(+) [RHEA:25888]

Not placed at a step:
Other members. Genes: MCB1EB_2106 (A0A2Z6EXX4)
